Organism: Rattus norvegicus (translated from human by orthology)
Evidence: text mining, prediction, high-throughput screens or automatic expansion of pathway diagrams; not curated as such by hand

Text-mined or predicted regulation:
Transcription factors without a cited paper, each regulates transcription of [this gene product]: A0A8I5ZMQ8, A6IHU9, Egr1, Esr1, Fos, Foxa1, Gata2, Gata3, Tal1, Tfap2c [PAZAR, DoRothEA confidence D]; A6JXS1, Hnf1b, Zzz3 [ReMap, DoRothEA confidence D]

Target: Sucnr1
Identifier: Q6IYF9
Protein name: Succinate receptor 1